Organism: Triticum turgidum
Source: MapMan bin assignment (PLAZA 5.0)

Genes assigned to this bin (2):
- TRITD2Bv1G196960
- TRITD2Av1G234970

MapMan bin: Protein modification > glycosylation > N-linked glycosylation > dolichol-phosphate biosynthesis > polyprenol reductase (PPRD)
Identifier: 18.1.1.1.1
Parent bin: Protein modification > glycosylation > N-linked glycosylation > dolichol-phosphate biosynthesis
